Pathway: Pyruvate metabolism - Cannabis sativa (hemp)
KEGG pathway csav00620
Organism: Cannabis sativa (hemp) (Eukaryotes > Plants > Eudicots > Hemp family)
Genes are placed on KEGG's reference pathway by orthology. The organism may not use every step.
Class: Metabolism > Carbohydrate metabolism

C4-dicarboxylic acid cycle, NADP - malic enzyme type (module M00172, complete in this genome)
Step 1: Phosphoenolpyruvate => Oxaloacetate. Orthophosphate + Oxaloacetate <=> H2O + Phosphoenolpyruvate + CO2 (R00345, EC 4.1.1.31). Catalysed by phosphoenolpyruvate carboxylase: 115697730, 115701041.
Step 2: Oxaloacetate <=> (S)-Malate. (S)-Malate + NADP+ <=> Oxaloacetate + NADPH + H+ (R00343, EC 1.1.1.82). Catalysed by malate dehydrogenase (NADP+): 115706014.
Step 3: (S)-Malate <=> Pyruvate + CO2. (S)-Malate + NADP+ <=> Pyruvate + CO2 + NADPH + H+ (R00216, EC 1.1.1.40). Catalysed by malate dehydrogenase (oxaloacetate-decarboxylating)(NADP+): 115705049, 115707526, 115720798.
Step 4: Pyruvate <=> Phosphoenolpyruvate. ATP + Pyruvate + Orthophosphate <=> AMP + Phosphoenolpyruvate + Diphosphate (R00206, EC 2.7.9.1). Catalysed by pyruvate, orthophosphate dikinase: 115722281.

Pyruvate oxidation, pyruvate => acetyl-CoA (module M00307, complete in this genome)
Step 1: Pyruvate + Thiamin diphosphate => 2-(alpha-Hydroxyethyl)thiamine diphosphate. Pyruvate + Thiamin diphosphate <=> 2-(alpha-Hydroxyethyl)thiamine diphosphate + CO2 (R00014, EC 1.2.4.1). Catalysed by pyruvate dehydrogenase E1 component subunit alpha: 115708323, 115712627; pyruvate dehydrogenase E1 component subunit beta: 115696871, 115702228.
Step 2: 2-(alpha-Hydroxyethyl)thiamine diphosphate + Enzyme N6-(lipoyl)lysine <=> [Dihydrolipoyllysine-residue acetyltransferase] S-acetyldihydrolipoyllysine + Thiamin diphosphate (R03270, EC 1.2.4.1). Catalysed by pyruvate dehydrogenase E1 component subunit alpha: 115708323, 115712627; pyruvate dehydrogenase E1 component subunit beta: 115696871, 115702228.
Step 3: [Dihydrolipoyllysine-residue acetyltransferase] S-acetyldihydrolipoyllysine <=> Acetyl-CoA + Enzyme N6-(dihydrolipoyl)lysine. Acetyl-CoA + Enzyme N6-(dihydrolipoyl)lysine <=> CoA + [Dihydrolipoyllysine-residue acetyltransferase] S-acetyldihydrolipoyllysine (R02569, EC 2.3.1.12). Catalysed by pyruvate dehydrogenase E2 component (dihydrolipoyllysine-residue acetyltransferase): 115699172, 115706093, 115707018, 115723768.
* Alternative to steps 1-3: Pyruvate => Acetyl-CoA. Pyruvate + CoA + NAD+ <=> Acetyl-CoA + CO2 + NADH + H+ (R00209, EC 1.2.1.104). Catalysed by pyruvate dehydrogenase E1 component subunit alpha: 115708323, 115712627; pyruvate dehydrogenase E1 component subunit beta: 115696871, 115702228; dihydrolipoyl dehydrogenase: 115722255, 115722513, 115723412; pyruvate dehydrogenase E2 component (dihydrolipoyllysine-residue acetyltransferase): 115699172, 115706093, 115707018, 115723768.
Step 4: Enzyme N6-(dihydrolipoyl)lysine <=> Enzyme N6-(lipoyl)lysine. Enzyme N6-(dihydrolipoyl)lysine + NAD+ <=> Enzyme N6-(lipoyl)lysine + NADH + H+ (R07618, EC 1.8.1.4). Catalysed by dihydrolipoyl dehydrogenase: 115722255, 115722513, 115723412.

Further reactions
* Oxaloacetate <=> (S)-Malate. (S)-Malate + NAD+ <=> Oxaloacetate + NADH + H+ (R00342, EC 1.1.1.37). Catalysed by malate dehydrogenase: 115708841, 115723449; malate dehydrogenase: 115697281, 115704224, 115712229, 115723265, 133031648.
* Phosphoenolpyruvate => Pyruvate. ATP + Pyruvate <=> ADP + Phosphoenolpyruvate (R00200, EC 2.7.1.40). Catalysed by pyruvate kinase: 115706460, 115709324, 115715934, 115716023, 115721749, 115722084, 115723758, 115725037, 133033198.
* Acetyl phosphate => Acetate. Acetyl phosphate + H2O <=> Acetate + Orthophosphate (R00317, EC 3.6.1.7). Catalysed by acylphosphatase: 115711664.
* Acetate <=> Acetyl adenylate. ATP + Acetate <=> Diphosphate + Acetyl adenylate (R00316, EC 6.2.1.1). Catalysed by acetyl-CoA synthetase: 115698761; acetate/butyrate---CoA ligase: 115724162.
* Acetyl adenylate <=> Acetyl-CoA. Acetyl adenylate + CoA <=> AMP + Acetyl-CoA (R00236, EC 6.2.1.1). Catalysed by acetyl-CoA synthetase: 115698761; acetate/butyrate---CoA ligase: 115724162.
* Acetyl-CoA => Acetoacetyl-CoA. 2 Acetyl-CoA <=> CoA + Acetoacetyl-CoA (R00238, EC 2.3.1.9). Catalysed by acetyl-CoA C-acetyltransferase: 115699135, 115707261.
* Acetyl-CoA => (S)-Malate. (S)-Malate + CoA <=> Acetyl-CoA + H2O + Glyoxylate (R00472, EC 2.3.3.9). Catalysed by malate synthase: 115725057.
* (S)-Malate <=> Pyruvate. (S)-Malate + NAD+ <=> Pyruvate + CO2 + NADH + H+ (R00214, EC 1.1.1.39). Catalysed by malate dehydrogenase (decarboxylating): 115706551, 115709889, 115710857.
* Acetyl-CoA => Malonyl-CoA. ATP + Acetyl-CoA + HCO3- <=> ADP + Orthophosphate + Malonyl-CoA (R00742, EC 6.4.1.2). Catalysed by acetyl-CoA carboxylase, biotin carboxylase subunit: 115712810; acetyl-CoA carboxylase carboxyl transferase subunit alpha: 115697486; acetyl-CoA carboxylase biotin carboxyl carrier protein: 115698554, 115720238; acetyl-CoA carboxylase / biotin carboxylase 1: 115702037, 115724655.
* Acetyl-CoA => alpha-Isopropylmalate. alpha-Isopropylmalate + CoA <=> Acetyl-CoA + 3-Methyl-2-oxobutanoic acid + H2O (R01213, EC 2.3.3.13). Catalysed by 2-isopropylmalate synthase: 115722271.
* (R)-Lactate => Pyruvate. (R)-Lactate + 2 Ferricytochrome c <=> Pyruvate + 2 Ferrocytochrome c + 2 H+ (R00197, EC 1.1.2.4). Catalysed by D-lactate dehydrogenase (cytochrome): 115699092, 115699093.
* Oxaloacetate <=> Phosphoenolpyruvate. ATP + Oxaloacetate <=> ADP + Phosphoenolpyruvate + CO2 (R00341, EC 4.1.1.49). Catalysed by phosphoenolpyruvate carboxykinase (ATP): 115706808, 115712620.
* Phosphoenolpyruvate => Pyruvate. Nucleoside triphosphate + Pyruvate <=> NDP + Phosphoenolpyruvate (R02320, EC 2.7.1.40). Catalysed by pyruvate kinase: 115706460, 115709324, 115715934, 115716023, 115721749, 115722084, 115723758, 115725037, 133033198.
* (S)-Malate <=> Fumarate. (S)-Malate <=> Fumarate + H2O (R01082, EC 4.2.1.2). Catalysed by fumarate hydratase, class II: 115709946.
* (S)-Lactate <=> Pyruvate. (S)-Lactate + NAD+ <=> Pyruvate + NADH + H+ (R00703, EC 1.1.1.27). Catalysed by L-lactate dehydrogenase: 115716348, 115716905.
* Ethanol <=> Acetaldehyde. Ethanol + NADP+ <=> Acetaldehyde + NADPH + H+ (R00746, EC 1.1.1.2). Catalysed by alcohol dehydrogenase (NADP+): 115696860, 115697632, 115698079, 115722490.
* Acetaldehyde <=> Acetate. Acetaldehyde + NAD+ + H2O <=> Acetate + NADH + H+ (R00710, EC 1.2.1.3). Catalysed by aldehyde dehydrogenase (NAD+): 115695191, 115707863, 115709636, 115712756, 115714851, 115715183, 115721408; aldehyde dehydrogenase family 7 member A1: 115706478.
* Ethanol <=> Acetaldehyde. Ethanol + NAD+ <=> Acetaldehyde + NADH + H+ (R00754, EC 1.1.1.1). Catalysed by alcohol dehydrogenase: 115697476, 115715801, 115716052; S-(hydroxymethyl)glutathione dehydrogenase / alcohol dehydrogenase: 115712915, 115714030, 115716320; alcohol dehydrogenase class-P: 115710644, 115714168.
* (R)-S-Lactoylglutathione => (R)-Lactate. (R)-S-Lactoylglutathione + H2O <=> Glutathione + (R)-Lactate (R01736, EC 3.1.2.6). Catalysed by hydroxyacylglutathione hydrolase: 115703613, 115705544, 115722756.
* Methylglyoxal => (R)-Lactate. (R)-Lactate <=> Methylglyoxal + H2O (R09796, EC 4.2.1.130). Catalysed by D-lactate dehydratase: 115720599.
* (R)-S-Lactoylglutathione <=> Methylglyoxal. (R)-S-Lactoylglutathione <=> Glutathione + Methylglyoxal (R02530, EC 4.4.1.5). Catalysed by lactoylglutathione lyase: 115705564, 115706866, 115722762, 133038787.

Compounds on the reference map, across all species
Pyruvate; Acetyl-CoA; Acetate; Oxaloacetate; Succinate; Formate; Thiamin diphosphate; Phosphoenolpyruvate; Malonyl-CoA; Acetaldehyde; Fumarate; (S)-Malate; (S)-Lactate; Acetyl phosphate; (R)-Lactate; Acetoacetyl-CoA; (S)-Lactaldehyde; Ethanol; Methylglyoxal; (R)-Lactaldehyde; (R)-2-Hydroxybutane-1,2,4-tricarboxylate; (R)-2-Ethylmalate; alpha-Isopropylmalate; Acetylenedicarboxylate; (R)-S-Lactoylglutathione; 2-Hydroxyethylenedicarboxylate; 2-(alpha-Hydroxyethyl)thiamine diphosphate; Acetyl adenylate; 2-Propylmalate; Enzyme N6-(lipoyl)lysine; Enzyme N6-(dihydrolipoyl)lysine; [Dihydrolipoyllysine-residue acetyltransferase] S-acetyldihydrolipoyllysine

Modules complete in this genome
* C4-dicarboxylic acid cycle, NADP - malic enzyme type (M00172)
* CAM (Crassulacean acid metabolism), dark (M00168)
* Pyruvate oxidation, pyruvate => acetyl-CoA (M00307)
* CAM (Crassulacean acid metabolism), light (M00169)

Related pathways
* Glycolysis / Gluconeogenesis; Citrate cycle (TCA cycle); Fatty acid biosynthesis; Alanine, aspartate and glutamate metabolism; Glycine, serine and threonine metabolism; Valine, leucine and isoleucine biosynthesis; Lysine biosynthesis; Glyoxylate and dicarboxylate metabolism; Propanoate metabolism; Butanoate metabolism; Nicotinate and nicotinamide metabolism
